# Alanine, aspartate and glutamate metabolism - Bremerella sp. P1
KEGG pathway brem00250
Organism: Bremerella sp. P1 (Prokaryotes > Bacteria > Planctomycetota > Bremerella)
Projected from a reference pathway through KEGG orthologs, so not all of it need apply to this organism.
Class: Metabolism > Amino acid metabolism

## Reactions
* L-Glutamate => 4-Aminobutanoate. L-Glutamate <=> 4-Aminobutanoate + CO2 (R00261, EC 4.1.1.15). Catalysed by glutamate decarboxylase: PSR63_26215.
* L-Glutamate <=> Ammonia + 2-Oxoglutarate. L-Glutamate + NAD+ + H2O <=> 2-Oxoglutarate + Ammonia + NADH + H+ (R00243, EC 1.4.1.3). Catalysed by glutamate dehydrogenase (NAD(P)+): PSR63_25885.
* L-Glutamate <=> Ammonia + 2-Oxoglutarate. L-Glutamate + NADP+ + H2O <=> 2-Oxoglutarate + Ammonia + NADPH + H+ (R00248, EC 1.4.1.13, 1.4.1.3, 1.4.1.4). Catalysed by glutamate dehydrogenase (NAD(P)+): PSR63_25885; glutamate dehydrogenase (NADP+): PSR63_14650; glutamate synthase (NADPH) large chain: gltB (PSR63_12890); glutamate synthase (NADPH) small chain: PSR63_12895.
* L-Glutamine + 2-Oxoglutarate => L-Glutamate. 2 L-Glutamate + NADP+ <=> L-Glutamine + 2-Oxoglutarate + NADPH + H+ (R00114, EC 1.4.1.13). Catalysed by glutamate synthase (NADPH) large chain: gltB; glutamate synthase (NADPH) small chain: PSR63_12895.
* L-Glutamate => L-Glutamine. ATP + L-Glutamate + Ammonia <=> ADP + Orthophosphate + L-Glutamine (R00253, EC 6.3.1.2). Catalysed by glutamine synthetase: PSR63_08245, glnA (PSR63_16140).
* L-Glutamine => Ammonia + L-Glutamate. L-Glutamine + H2O <=> L-Glutamate + Ammonia (R00256, EC 3.5.1.2, 6.3.5.5). Catalysed by glutaminase: glsA (PSR63_01755); carbamoyl-phosphate synthase large subunit: carB (PSR63_12845); carbamoyl-phosphate synthase small subunit: carA (PSR63_16630); phosphoribosylformylglycinamidine synthase subunit PurQ / glutaminase: purQ (PSR63_20585).
* L-Glutamine => Carbamoyl phosphate. 2 ATP + L-Glutamine + HCO3- + H2O <=> 2 ADP + Orthophosphate + L-Glutamate + Carbamoyl phosphate (R00575, EC 6.3.5.5). Catalysed by carbamoyl-phosphate synthase large subunit: carB; carbamoyl-phosphate synthase small subunit: carA.
* L-Glutamine => D-Glucosamine 6-phosphate. L-Glutamine + D-Fructose 6-phosphate <=> L-Glutamate + D-Glucosamine 6-phosphate (R00768, EC 2.6.1.16). Catalysed by glutamine---fructose-6-phosphate transaminase (isomerizing): glmS (PSR63_17755).
* L-Glutamine => 5-Phosphoribosylamine. 5-Phosphoribosylamine + Diphosphate + L-Glutamate <=> L-Glutamine + 5-Phospho-alpha-D-ribose 1-diphosphate + H2O (R01072, EC 2.4.2.14). Catalysed by amidophosphoribosyltransferase: PSR63_06235.
* (S)-1-Pyrroline-5-carboxylate <=> L-Glutamate. (S)-1-Pyrroline-5-carboxylate + NAD+ + 2 H2O <=> L-Glutamate + NADH + H+ (R00707, EC 1.2.1.88). Catalysed by RHH-type transcriptional regulator, proline utilization regulon repressor / proline dehydrogenase / delta 1-pyrroline-5-carboxylate dehydrogenase: PSR63_23500.
* (S)-1-Pyrroline-5-carboxylate <=> L-Glutamate. (S)-1-Pyrroline-5-carboxylate + NADP+ + 2 H2O <=> L-Glutamate + NADPH + H+ (R00708, EC 1.2.1.88). Catalysed by RHH-type transcriptional regulator, proline utilization regulon repressor / proline dehydrogenase / delta 1-pyrroline-5-carboxylate dehydrogenase: PSR63_23500.
* Pyruvate => L-Alanine. L-Alanine + NAD+ + H2O <=> Pyruvate + Ammonia + NADH + H+ (R00396, EC 1.4.1.1). Catalysed by alanine dehydrogenase: ald (PSR63_16160).
* L-Aspartate <=> Oxaloacetate. L-Aspartate + 2-Oxoglutarate <=> Oxaloacetate + L-Glutamate (R00355, EC 2.6.1.1). Catalysed by aspartate aminotransferase: PSR63_02410, PSR63_25925; aspartate aminotransferase: PSR63_10375.
* L-Aspartate => Oxaloacetate. L-Aspartate + H2O + Oxygen <=> Oxaloacetate + Ammonia + Hydrogen peroxide (R00357, EC 1.4.3.16). Catalysed by L-aspartate oxidase: nadB (PSR63_03055).
* L-Aspartate <=> L-Asparagine. ATP + L-Aspartate + L-Glutamine + H2O <=> AMP + Diphosphate + L-Asparagine + L-Glutamate (R00578, EC 6.3.5.4). Catalysed by asparagine synthase (glutamine-hydrolysing): asnB (PSR63_12385).
* L-Aspartate => N6-(1,2-Dicarboxyethyl)-AMP. GTP + IMP + L-Aspartate <=> GDP + Orthophosphate + N6-(1,2-Dicarboxyethyl)-AMP (R01135, EC 6.3.4.4). Catalysed by adenylosuccinate synthase: PSR63_18160.
* N6-(1,2-Dicarboxyethyl)-AMP => Fumarate. N6-(1,2-Dicarboxyethyl)-AMP <=> Fumarate + AMP (R01083, EC 4.3.2.2). Catalysed by adenylosuccinate lyase: purB (PSR63_03390).
* L-Aspartate => N-Carbamoyl-L-aspartate. Carbamoyl phosphate + L-Aspartate <=> Orthophosphate + N-Carbamoyl-L-aspartate (R01397, EC 2.1.3.2). Catalysed by aspartate carbamoyltransferase catalytic subunit: PSR63_04950.
* L-Aspartate => N-(L-Arginino)succinate. ATP + L-Citrulline + L-Aspartate <=> AMP + Diphosphate + N-(L-Arginino)succinate (R01954, EC 6.3.4.5). Catalysed by argininosuccinate synthase: PSR63_05105.
* N-(L-Arginino)succinate => Fumarate. N-(L-Arginino)succinate <=> Fumarate + L-Arginine (R01086, EC 4.3.2.1). Catalysed by argininosuccinate lyase: argH (PSR63_12850).

## Other genes on the map
* PSR63_27435: glutamine synthetase family protein
